Heme synthesis in Agrobacterium fabrum str C58
Subsystem of AGORA2 Agrobacterium fabrum str C58, a genome-scale metabolic model of Agrobacterium fabrum str C58, version 2.01. It holds 9 reactions and 10 genes.

reaction | equation | compartment | EC | gene rule | PMID
FCLTc: Ferrochelatase, Cytosol | Fe2+ + Protoporphyrin => 2 H+ + Protoheme | cytosol | - | hemH | -
HEMEOS: Heme O synthase | Farnesyl diphosphate + H2O + Protoheme => Heme O + Diphosphate | cytosol | 2.5.1.- | ATU_RS03795 | -
G1SAT: glutamate-1-semialdehyde aminotransferase | L-Glutamate 1-semialdehyde <=> 5-Amino-4-oxopentanoate | cytosol | 5.4.3.8 | ATU_RS22545 or ATU_RS24545 or ATU_RS17055 | -
PPBNGS: Porphobilinogen Synthase | 2 5-Amino-4-oxopentanoate => 2 H2O + H+ + Porphobilinogen | cytosol | 4.2.1.24 | hemB | -
HMBS: Hydroxymethylbilane Synthase | H2O + 4 Porphobilinogen => Hydroxymethylbilane + 4 Ammonium | cytosol | 2.5.1.61, 4.3.1.8 | hemC | -
UPP3S: Uroporphyrinogen-Iii Synthase | Hydroxymethylbilane => H2O + Uroporphyrinogen III | cytosol | 4.2.1.75 | ATU_RS12915 | -
UPPDC1: Uroporphyrinogen Decarboxylase (Uroporphyrinogen Iii) | 4 H+ + Uroporphyrinogen III => 4 CO2 + Coproporphyrinogen III | cytosol | 4.1.1.37 | hemE | -
CPPPGO: Coproporphyrinogen Oxidase (O2 Required) | Coproporphyrinogen III + 2 H+ + O2 => 2 CO2 + 2 H2O + Protoporphyrinogen IX | cytosol | 1.3.3.3 | hemF | -
UPPDC2b: uroporphyrinogen decarboxylase (uroporphyrinogen I) | UroporphyrinogenI + 4 H+ => 4 CO2 + Coproporphyrinogen I | cytosol | 4.1.1.37 | hemE | -